Nucleotide excision repair - Enterobacter hormaechei subsp. hormaechei
KEGG pathway eclz03420
Organism: Enterobacter hormaechei subsp. hormaechei (Prokaryotes > Bacteria > Enterobacteria > Enterobacter)
The steps and any description are KEGG's general ones. This genome's genes are matched to them by orthology.
Class: Genetic Information Processing > Replication and repair

Genes:
* LI64_08705: transcription-repair coupling factor [K03723; EC 5.6.2.4]
* LI64_01745: excinuclease ABC subunit A [K03701]
* LI64_11330: excinuclease ABC subunit A [K03701]
* LI64_07030: excinuclease ABC subunit B [K03702]
* uvrC (LI64_13385): excinuclease ABC subunit C [K03703]
* uvrD (LI64_01030): DNA-dependent helicase II [K03657; EC 5.6.2.4]
* LI64_23955: DNA helicase [K03657; EC 5.6.2.4]
* LI64_22845: ATP-dependent DNA helicase [K03657; EC 5.6.2.4]
* LI64_21700: DNA polymerase I [K02335; EC 2.7.7.7]
* ligB (LI64_00645): NAD-dependent DNA ligase LigB [K01972; EC 6.5.1.2]
* ligA (LI64_15205): NAD-dependent DNA ligase LigA [K01972; EC 6.5.1.2]
